Lipid IV(A) biosynthesis in Bradyrhizobium niftali

Class: Glycolipid biosynthesis. Proteins placed by automatic annotation (unreviewed entries).

Sub-pathway: lipid IV(A) from (3R)-3-hydroxytetradecanoyl-[acyl-carrier-protein] and UDP-N-acetyl-alpha-D-glucosamine
Step 2 of 6: UDP-3-O-acyl-N-acetylglucosamine deacetylase (EC 3.5.1.108). Genes: lpxC (E4K65_21370, A0A4Y9LTG8)
  a UDP-3-O-[(3R)-3-hydroxyacyl]-N-acetyl-alpha-D-glucosamine + H2O = a UDP-3-O-[(3R)-3-hydroxyacyl]-alpha-D-glucosamine + acetate [RHEA:67816]
Step 6 of 6: tetraacyldisaccharide 4'-kinase (EC 2.7.1.130). Genes: lpxK (E4K65_25605, A0A4Y9LQG0)
  a lipid A disaccharide + ATP = a lipid IVA + ADP + H(+) [RHEA:67840]
